Organism: Dokdonella koreensis DS-123. Proteins placed by automatic annotation (unreviewed entries).

Member: purine-nucleoside phosphorylase (EC 2.4.2.1). Genes: I596_506 (A0A167GGV8)
  a purine D-ribonucleoside + phosphate = a purine nucleobase + alpha-D-ribose 1-phosphate [RHEA:19805]

Pathway: purine nucleoside salvage (purine metabolism) in Dokdonella koreensis DS-123.
